Organism: Anthoceros agrestis
Source: MapMan bin assignment (PLAZA 5.0)

Subgroup 1 (1):
AagrBONN_evm.TU.Sc2ySwM_344.2789

MapMan bin: Lipid metabolism > lipid degradation > phospholipase activities > phospholipase D activities
Identifier: 5.7.2.4
Parent bin: Lipid metabolism > lipid degradation > phospholipase activities
Child terms with annotated genes: Lipid metabolism > lipid degradation > phospholipase activities > phospholipase D activities > phospholipase D (PLD-alpha) (1)
